Glutathione biosynthesis in Phialocephala subalpina

Class: Sulfur metabolism. Proteins placed by automatic annotation (unreviewed entries).

Sub-pathway: glutathione from L-cysteine and L-glutamate
Step 1 of 2: glutamate--cysteine ligase (EC 6.3.2.2). Genes: PAC_03243 (A0A1L7WKR4)
  L-cysteine + L-glutamate + ATP = gamma-L-glutamyl-L-cysteine + ADP + phosphate + H(+) [RHEA:13285]
Step 2 of 2: glutathione synthase (EC 6.3.2.3). Genes: PAC_04414 (A0A1L7WP44), PAC_10602 (A0A1L7X6Q8)
  gamma-L-glutamyl-L-cysteine + glycine + ATP = glutathione + ADP + phosphate + H(+) [RHEA:13557]

Not placed at a step:
Other members. Genes: PAC_02628 (A0A1L7WJ15)
